A KEGG organism pathway
Organism: Thermoanaerobacterium xylanolyticum (Prokaryotes > Bacteria > Clostridia > Thermoanaerobacterium)
Derived from the reference map by orthology, which does not show that the pathway is active here.

## Reaction sequence 1
1) D-Fructose 6-phosphate <=> D-Mannose 6-phosphate. D-Mannose 6-phosphate <=> D-Fructose 6-phosphate (R00772, EC 5.3.1.8). Catalysed by mannose-6-phosphate isomerase: Thexy_0829.
2) D-Mannose 6-phosphate <=> D-Mannose 1-phosphate (R01818, EC 5.4.2.8). Catalysed by phosphomannomutase / phosphoglucomutase: Thexy_1711; mannose-1-phosphate guanylyltransferase / phosphomannomutase: Thexy_0458.
3) D-Mannose 1-phosphate => GDP-mannose. GTP + D-Mannose 1-phosphate <=> Diphosphate + GDP-mannose (R00885, EC 2.7.7.13). Catalysed by mannose-1-phosphate guanylyltransferase: Thexy_0058; mannose-1-phosphate guanylyltransferase: Thexy_1783; mannose-1-phosphate guanylyltransferase / phosphomannomutase: Thexy_0458.

## Further reactions
D-Fructose => D-Fructose 6-phosphate. ATP + D-Fructose <=> ADP + D-Fructose 6-phosphate (R00760, EC 2.7.1.4). Catalysed by fructokinase: Thexy_0937.
D-Fructose 6-phosphate => D-Fructose 1,6-bisphosphate. ATP + D-Fructose 6-phosphate <=> ADP + D-Fructose 1,6-bisphosphate (R00756, EC 2.7.1.11). Catalysed by 6-phosphofructokinase 1: Thexy_0634; ATP-dependent phosphofructokinase / diphosphate-dependent phosphofructokinase: Thexy_0959.
D-Fructose 6-phosphate <=> D-Fructose 1,6-bisphosphate. Diphosphate + D-Fructose 6-phosphate <=> Orthophosphate + D-Fructose 1,6-bisphosphate (R00764, EC 2.7.1.90). Catalysed by ATP-dependent phosphofructokinase / diphosphate-dependent phosphofructokinase: Thexy_0959.
D-Fructose 1,6-bisphosphate <=> D-Glyceraldehyde 3-phosphate. D-Fructose 1,6-bisphosphate <=> Glycerone phosphate + D-Glyceraldehyde 3-phosphate (R01068, EC 4.1.2.13). Catalysed by fructose-bisphosphate aldolase, class II: Thexy_2204.
D-Glyceraldehyde 3-phosphate <=> Glycerone phosphate (R01015, EC 5.3.1.1). Catalysed by triosephosphate isomerase (TIM): Thexy_0816.
D-Fructose 1-phosphate <=> Glycerone phosphate + D-Glyceraldehyde (R02568, EC 4.1.2.13). Catalysed by fructose-bisphosphate aldolase, class II: Thexy_2204.
D-Fructose 1-phosphate => D-Fructose 1,6-bisphosphate. ATP + D-Fructose 1-phosphate <=> ADP + D-Fructose 1,6-bisphosphate (R13203, EC 2.7.1.56). Catalysed by 1-phosphofructokinase: Thexy_2229.
D-Fructose => D-Fructose 1-phosphate. Protein N(pi)-phospho-L-histidine + D-Fructose <=> Protein histidine + D-Fructose 1-phosphate (R03232, EC 2.7.1.202). Catalysed by fructose PTS system EIIA component: Thexy_0292; fructose PTS system EIIBC or EIIC component: Thexy_0293, Thexy_2227.
D-Mannose => D-Mannose 6-phosphate. Protein N(pi)-phospho-L-histidine + D-Mannose <=> Protein histidine + D-Mannose 6-phosphate (R02630, EC 2.7.1.191). Catalysed by mannose PTS system EIIA component: Thexy_0795.
L-Rhamnose <=> L-Rhamnulose (R02437, EC 5.3.1.14). Catalysed by L-rhamnose isomerase: Thexy_2084.
L-Rhamnulose => L-Rhamnulose 1-phosphate. ATP + L-Rhamnulose <=> ADP + L-Rhamnulose 1-phosphate (R03014, EC 2.7.1.5). Catalysed by rhamnulokinase: Thexy_2083.
D-Sorbitol <=> D-Fructose. D-Sorbitol + NAD+ <=> D-Fructose + NADH + H+ (R00875, EC 1.1.1.14). Catalysed by L-iditol 2-dehydrogenase: Thexy_2094.
alpha-D-Glucose <=> D-Fructose (R00878, EC 5.3.1.5). Catalysed by xylose isomerase: Thexy_2149.
L-Fuculose 1-phosphate => (S)-Lactaldehyde + Glycerone phosphate. L-Fuculose 1-phosphate <=> Glycerone phosphate + (S)-Lactaldehyde (R02262, EC 4.1.2.17). Catalysed by L-fuculose-phosphate aldolase: Thexy_2102.
D-Allose 6-phosphate <=> D-Allulose 6-phosphate (R09030, EC 5.3.1.6). Catalysed by ribose 5-phosphate isomerase B: Thexy_2193.
D-Mannitol 1-phosphate <=> D-Fructose 6-phosphate. D-Mannitol 1-phosphate + NAD+ <=> D-Fructose 6-phosphate + NADH + H+ (R00758, EC 1.1.1.17). Catalysed by mannitol-1-phosphate 5-dehydrogenase: Thexy_0945.
Mannitol => D-Mannitol 1-phosphate. Protein N(pi)-phospho-L-histidine + Mannitol <=> Protein histidine + D-Mannitol 1-phosphate (R02704, EC 2.7.1.197). Catalysed by mannitol PTS system EIIA component: Thexy_0944; mannitol PTS system EIICBA or EIICB component: Thexy_0942.

Name of this pathway: Fructose and mannose metabolism - Thermoanaerobacterium xylanolyticum
KEGG pathway txy00051
Class: Metabolism > Carbohydrate metabolism

## Modules complete in this genome
GDP-Man biosynthesis, Fru-6P => GDP-Man (M01000)
